# Purine metabolism - Candidatus Thiothrix sulfatifontis
KEGG pathway tsj00230
Organism: Candidatus Thiothrix sulfatifontis (Prokaryotes > Bacteria > other Gammaproteobacteria > Thiothrix)
The steps and any description are KEGG's general ones. This genome's genes are matched to them by orthology.
Only part of this genome's gene assignments is listed here.
Class: Metabolism > Nucleotide metabolism

## De novo purine biosynthesis, PRPP + glutamine => IMP (module M00048, complete in this genome)
1. 5-Phospho-alpha-D-ribose 1-diphosphate + L-Glutamine => 5-Phosphoribosylamine. 5-Phosphoribosylamine + Diphosphate + L-Glutamate <=> L-Glutamine + 5-Phospho-alpha-D-ribose 1-diphosphate + H2O (R01072, EC 2.4.2.14). Catalysed by amidophosphoribosyltransferase: purF (L3K52_08370).
2. 5-Phosphoribosylamine => 5'-Phosphoribosylglycinamide. ATP + 5-Phosphoribosylamine + Glycine <=> ADP + Orthophosphate + 5'-Phosphoribosylglycinamide (R04144, EC 6.3.4.13). Catalysed by phosphoribosylamine---glycine ligase: purD (L3K52_00605).
3. 5'-Phosphoribosylglycinamide => 5'-Phosphoribosyl-N-formylglycinamide. 10-Formyltetrahydrofolate + 5'-Phosphoribosylglycinamide <=> Tetrahydrofolate + 5'-Phosphoribosyl-N-formylglycinamide (R04325, EC 2.1.2.2). Catalysed by phosphoribosylglycinamide formyltransferase 1: purN (L3K52_14665). Alternatively: Formate + ATP + 5'-Phosphoribosylglycinamide <=> ADP + Orthophosphate + 5'-Phosphoribosyl-N-formylglycinamide (R06974, EC 6.3.1.21). Catalysed by phosphoribosylglycinamide formyltransferase 2: purT (L3K52_03865).
4. 5'-Phosphoribosyl-N-formylglycinamide => 2-(Formamido)-N1-(5'-phosphoribosyl)acetamidine. ATP + 5'-Phosphoribosyl-N-formylglycinamide + L-Glutamine + H2O <=> ADP + Orthophosphate + 2-(Formamido)-N1-(5'-phosphoribosyl)acetamidine + L-Glutamate (R04463, EC 6.3.5.3). Catalysed by phosphoribosylformylglycinamidine synthase: purL (L3K52_07530).
5. 2-(Formamido)-N1-(5'-phosphoribosyl)acetamidine => Aminoimidazole ribotide. ATP + 2-(Formamido)-N1-(5'-phosphoribosyl)acetamidine <=> ADP + Orthophosphate + Aminoimidazole ribotide (R04208, EC 6.3.3.1). Catalysed by phosphoribosylformylglycinamidine cyclo-ligase: purM (L3K52_14660).
6. Aminoimidazole ribotide => 5-Carboxyamino-1-(5-phospho-D-ribosyl)imidazole. Reaction R07404.
7. 5-Carboxyamino-1-(5-phospho-D-ribosyl)imidazole <=> 1-(5-Phospho-D-ribosyl)-5-amino-4-imidazolecarboxylate (R07405, EC 5.4.99.18). Catalysed by 5-(carboxyamino)imidazole ribonucleotide mutase: purE (L3K52_03020).
8. 1-(5-Phospho-D-ribosyl)-5-amino-4-imidazolecarboxylate <=> 1-(5'-Phosphoribosyl)-5-amino-4-(N-succinocarboxamide)-imidazole. ATP + 1-(5-Phospho-D-ribosyl)-5-amino-4-imidazolecarboxylate + L-Aspartate <=> ADP + Orthophosphate + 1-(5'-Phosphoribosyl)-5-amino-4-(N-succinocarboxamide)-imidazole (R04591, EC 6.3.2.6). Catalysed by phosphoribosylaminoimidazole-succinocarboxamide synthase: L3K52_03015.
9. 1-(5'-Phosphoribosyl)-5-amino-4-(N-succinocarboxamide)-imidazole <=> 1-(5'-Phosphoribosyl)-5-amino-4-imidazolecarboxamide. 1-(5'-Phosphoribosyl)-5-amino-4-(N-succinocarboxamide)-imidazole <=> Fumarate + 1-(5'-Phosphoribosyl)-5-amino-4-imidazolecarboxamide (R04559, EC 4.3.2.2). Catalysed by adenylosuccinate lyase: purB (L3K52_16075).
10. 1-(5'-Phosphoribosyl)-5-amino-4-imidazolecarboxamide => 1-(5'-Phosphoribosyl)-5-formamido-4-imidazolecarboxamide. 10-Formyltetrahydrofolate + 1-(5'-Phosphoribosyl)-5-amino-4-imidazolecarboxamide <=> Tetrahydrofolate + 1-(5'-Phosphoribosyl)-5-formamido-4-imidazolecarboxamide (R04560, EC 2.1.2.3). Catalysed by phosphoribosylaminoimidazolecarboxamide formyltransferase / IMP cyclohydrolase: purH (L3K52_10415).
11. 1-(5'-Phosphoribosyl)-5-formamido-4-imidazolecarboxamide <=> IMP. IMP + H2O <=> 1-(5'-Phosphoribosyl)-5-formamido-4-imidazolecarboxamide (R01127, EC 3.5.4.10). Catalysed by phosphoribosylaminoimidazolecarboxamide formyltransferase / IMP cyclohydrolase: purH.

## Adenine ribonucleotide biosynthesis, IMP => ADP,ATP (module M00049, complete in this genome)
1. IMP => N6-(1,2-Dicarboxyethyl)-AMP. Reaction R01135.
2. N6-(1,2-Dicarboxyethyl)-AMP => AMP. N6-(1,2-Dicarboxyethyl)-AMP <=> Fumarate + AMP (R01083, EC 4.3.2.2). Catalysed by adenylosuccinate lyase: purB.
3. AMP <=> ADP. ATP + AMP <=> 2 ADP (R00127, EC 2.7.4.3). Catalysed by adenylate kinase: adk (L3K52_04585).
4. ADP <=> ATP. ATP + NDP <=> ADP + Nucleoside triphosphate (R00331, EC 2.7.4.6). Catalysed by nucleoside-diphosphate kinase: ndk (L3K52_10080).

## Adenine ribonucleotide degradation, AMP => Urate (module M00958, partly present)
1. AMP => IMP. Reaction R00181.
2. IMP => Inosine. IMP + H2O <=> Inosine + Orthophosphate (R01126, EC 3.1.3.5, 3.1.3.-). Catalysed by 5'/3'-nucleotidase: surE (L3K52_05780); 5'-nucleotidase / UDP-sugar diphosphatase: nadN (L3K52_14210); GMP/IMP 5'-nucleotidase: yrfG (L3K52_00810).
3. From the substrate of step 1: AMP => Adenosine. AMP + H2O <=> Adenosine + Orthophosphate (R00183, EC 3.1.3.5). Catalysed by 5'/3'-nucleotidase: surE; 5'-nucleotidase / UDP-sugar diphosphatase: nadN.
4. Adenosine => Inosine. Adenosine + H2O <=> Inosine + Ammonia (R01560, EC 3.5.4.4). Catalysed by purine-nucleoside/S-methyl-5'-thioadenosine phosphorylase / adenosine deaminase: pgeF (L3K52_15045).
5. Inosine <=> Hypoxanthine. Inosine + Orthophosphate <=> Hypoxanthine + alpha-D-Ribose 1-phosphate (R01863, EC 2.4.2.1). Catalysed by purine-nucleoside/S-methyl-5'-thioadenosine phosphorylase / adenosine deaminase: pgeF.
6. Hypoxanthine => Xanthine. Hypoxanthine + NAD+ + H2O <=> Xanthine + NADH + H+ (R01768, EC 1.17.1.4). Catalysed by xanthine dehydrogenase large subunit: xdhB (L3K52_04160).
7. Xanthine => Urate. Xanthine + NAD+ + H2O <=> Urate + NADH + H+ (R02103, EC 1.17.1.4). Catalysed by xanthine dehydrogenase large subunit: xdhB.

## Purine degradation, xanthine => urea (module M00546, partly present)
1. Xanthine => Urate. Reaction R02103 (xdhB), as in step 7 of module M00958.
2. Urate => 5-Hydroxyisourate. Reaction R02106 or R09514.
3. 5-Hydroxyisourate => 5-Hydroxy-2-oxo-4-ureido-2,5-dihydro-1H-imidazole-5-carboxylate. 5-Hydroxyisourate + H2O <=> 5-Hydroxy-2-oxo-4-ureido-2,5-dihydro-1H-imidazole-5-carboxylate (R06601, EC 3.5.2.17). Catalysed by 5-hydroxyisourate hydrolase: uraH (L3K52_04180).
4. 5-Hydroxy-2-oxo-4-ureido-2,5-dihydro-1H-imidazole-5-carboxylate => (S)-Allantoin. 5-Hydroxy-2-oxo-4-ureido-2,5-dihydro-1H-imidazole-5-carboxylate <=> (S)-Allantoin + CO2 (R06604, EC 4.1.1.97). Catalysed by 2-oxo-4-hydroxy-4-carboxy-5-ureidoimidazoline decarboxylase: uraD (L3K52_04195).
5. (S)-Allantoin <=> Allantoate. (S)-Allantoin + H2O <=> Allantoate (R02425, EC 3.5.2.5). Catalysed by allantoinase: puuE (L3K52_04190).
6. Allantoate <=> Urea. Allantoate + H2O <=> (S)-Ureidoglycolate + Urea (R02422, EC 3.5.3.4). Catalysed by allantoicase: alc (L3K52_04200).

## Guanine ribonucleotide degradation, GMP => Urate (module M00959, partly present)
1. GMP => Guanosine. GMP + H2O <=> Guanosine + Orthophosphate (R01227, EC 3.1.3.5, 3.1.3.-). Catalysed by 5'/3'-nucleotidase: surE; 5'-nucleotidase / UDP-sugar diphosphatase: nadN; GMP/IMP 5'-nucleotidase: yrfG.
2. Guanosine <=> Guanine. Guanosine + Orthophosphate <=> Guanine + alpha-D-Ribose 1-phosphate (R02147, EC 2.4.2.1). Catalysed by purine-nucleoside/S-methyl-5'-thioadenosine phosphorylase / adenosine deaminase: pgeF.
3. Guanine => Xanthine. Guanine + H2O <=> Xanthine + Ammonia (R01676, EC 3.5.4.3). Catalysed by guanine deaminase: guaD (L3K52_04130).
4. Xanthine => Urate. Reaction R02103 (xdhB), as in step 7 of module M00958.

## Guanine ribonucleotide biosynthesis, IMP => GDP,GTP (module M00050, partly present)
1. IMP => Xanthosine 5'-phosphate. IMP + NAD+ + H2O <=> Xanthosine 5'-phosphate + NADH + H+ (R01130, EC 1.1.1.205). Catalysed by IMP dehydrogenase: guaB (L3K52_12545).
2. Xanthosine 5'-phosphate => GMP. Reaction R01230 or R01231.
3. GMP <=> GDP. ATP + GMP <=> ADP + GDP (R00332, EC 2.7.4.8). Catalysed by guanylate kinase: gmk (L3K52_01190).
4. GDP <=> GTP. ATP + GDP <=> ADP + GTP (R00330, EC 2.7.4.6). Catalysed by nucleoside-diphosphate kinase: ndk.

## Further reactions
* dAMP <=> dADP. ATP + dAMP <=> ADP + dADP (R01547, EC 2.7.4.3). Catalysed by adenylate kinase: adk.
* dADP <=> dATP. ATP + dADP <=> ADP + dATP (R01137, EC 2.7.4.6). Catalysed by nucleoside-diphosphate kinase: ndk.
* dAMP <=> Deoxyadenosine. dAMP + H2O <=> Deoxyadenosine + Orthophosphate (R02088, EC 3.1.3.5). Catalysed by 5'/3'-nucleotidase: surE; 5'-nucleotidase / UDP-sugar diphosphatase: nadN.
* Adenosine <=> Adenine. Adenosine + Orthophosphate <=> Adenine + alpha-D-Ribose 1-phosphate (R01561, EC 2.4.2.1). Catalysed by purine-nucleoside/S-methyl-5'-thioadenosine phosphorylase / adenosine deaminase: pgeF.
* Xanthosine 5'-phosphate => Xanthosine. Xanthosine 5'-phosphate + H2O <=> Xanthosine + Orthophosphate (R02719, EC 3.1.3.5). Catalysed by 5'/3'-nucleotidase: surE; 5'-nucleotidase / UDP-sugar diphosphatase: nadN.
* Urea => HCO3- + Ammonia. Urea + 2 H2O <=> HCO3- + 2 Ammonia (R13420, EC 3.5.1.5). Catalysed by urease subunit alpha: ureC (L3K52_04240); urease subunit gamma: ureA (L3K52_04230).
* ATP => AMP. ATP + H2O <=> AMP + Diphosphate (R00087, EC 3.6.1.9). Catalysed by nucleoside triphosphate diphosphatase: mazG (L3K52_02280).
* 3',5'-Cyclic AMP => AMP. 3',5'-Cyclic AMP + H2O <=> AMP (R00191, EC 3.1.4.53). Catalysed by 3',5'-cyclic-AMP phosphodiesterase: L3K52_03215.
* dGDP <=> dGTP. ATP + dGDP <=> ADP + dGTP (R01857, EC 2.7.4.6). Catalysed by nucleoside-diphosphate kinase: ndk.
* dGTP => dGMP. dGTP + H2O <=> dGMP + Diphosphate (R01855, EC 3.6.1.-). Catalysed by XTP/dITP diphosphohydrolase: rdgB (L3K52_00555).
* dGMP <=> Deoxyguanosine. dGMP + H2O <=> Deoxyguanosine + Orthophosphate (R01968, EC 3.1.3.5). Catalysed by 5'/3'-nucleotidase: surE; 5'-nucleotidase / UDP-sugar diphosphatase: nadN.
* dGMP <=> dGDP. ATP + dGMP <=> ADP + dGDP (R02090, EC 2.7.4.8). Catalysed by guanylate kinase: gmk.
* N6-Succino-2-amino-2'-deoxyadenylate => dZMP. N6-Succino-2-amino-2'-deoxyadenylate <=> dZMP + Fumarate (R12851, EC 4.3.2.2). Catalysed by adenylosuccinate lyase: purB.
* dZMP => dZDP. dZMP + ATP <=> dZDP + ADP (R12852, EC 2.7.4.8). Catalysed by guanylate kinase: gmk.
* dZDP => dZTP. dZDP + ATP <=> dZTP + ADP (R12853, EC 2.7.4.6). Catalysed by nucleoside-diphosphate kinase: ndk.
* GTP => GMP. GTP + H2O <=> GMP + Diphosphate (R00426, EC 3.6.1.9). Catalysed by nucleoside triphosphate diphosphatase: mazG.
* GTP => Guanosine 3'-diphosphate 5'-triphosphate. ATP + GTP <=> AMP + Guanosine 3'-diphosphate 5'-triphosphate (R00429, EC 2.7.6.5). Catalysed by GTP diphosphokinase / guanosine-3',5'-bis(diphosphate) 3'-diphosphatase: L3K52_01765.
* Guanosine 3'-diphosphate 5'-triphosphate <=> Guanosine 3',5'-bis(diphosphate). Guanosine 3'-diphosphate 5'-triphosphate + H2O <=> Guanosine 3',5'-bis(diphosphate) + Orthophosphate (R03409, EC 3.6.1.11, 3.6.1.40). Catalysed by exopolyphosphatase / guanosine-5'-triphosphate,3'-diphosphate pyrophosphatase: ppx (L3K52_01755).
* Guanosine 3',5'-bis(diphosphate) <=> GDP. Guanosine 3',5'-bis(diphosphate) + H2O <=> GDP + Diphosphate (R00336, EC 3.1.7.2). Catalysed by GTP diphosphokinase / guanosine-3',5'-bis(diphosphate) 3'-diphosphatase: L3K52_01765.
* IDP <=> ITP. ATP + IDP <=> ADP + ITP (R00722, EC 2.7.4.6). Catalysed by nucleoside-diphosphate kinase: ndk.
* ITP => IMP. ITP + H2O <=> IMP + Diphosphate (R00720, EC 3.6.1.66). Catalysed by XTP/dITP diphosphohydrolase: rdgB; nucleoside triphosphate diphosphatase: mazG.
* ADP-ribose => D-Ribose 5-phosphate. ADP-ribose + H2O <=> AMP + D-Ribose 5-phosphate (R01054, EC 3.6.1.-). Catalysed by ADP compounds hydrolase: nudE (L3K52_00820).
* alpha-D-Ribose 1-phosphate <=> D-Ribose 5-phosphate (R01057, EC 5.4.2.2). Catalysed by phosphoglucomutase: L3K52_16785; phosphomannomutase / phosphoglucomutase: L3K52_10285.
* XTP => Xanthosine 5'-phosphate. XTP + H2O <=> Xanthosine 5'-phosphate + Diphosphate (R02720, EC 3.6.1.66). Catalysed by XTP/dITP diphosphohydrolase: rdgB.
* dIDP <=> dITP. ATP + dIDP <=> ADP + dITP (R03530, EC 2.7.4.6). Catalysed by nucleoside-diphosphate kinase: ndk.
* dITP => 2'-Deoxyinosine 5'-phosphate. dITP + H2O <=> 2'-Deoxyinosine 5'-phosphate + Diphosphate (R03531, EC 3.6.1.66). Catalysed by XTP/dITP diphosphohydrolase: rdgB.
* 3'-AMP => Adenosine. 3'-AMP + H2O <=> Adenosine + Orthophosphate (R01562, EC 3.1.3.6). Catalysed by 5'/3'-nucleotidase: surE.
* Guanosine 3'-phosphate => Guanosine. Guanosine 3'-phosphate + H2O <=> Guanosine + Orthophosphate (R02148, EC 3.1.3.6). Catalysed by 5'/3'-nucleotidase: surE.
* Sulfate => Adenylyl sulfate. ATP + Sulfate <=> Diphosphate + Adenylyl sulfate (R00529, EC 2.7.7.4). Catalysed by sulfate adenylyltransferase: sat (L3K52_04570).

## Modules complete in this genome
* De novo purine biosynthesis, PRPP + glutamine => IMP (M00048)
* Adenine ribonucleotide biosynthesis, IMP => ADP,ATP (M00049)
